EMBL GEMs Leifsonia aquatica ATCC 14665: Lipopolysaccharide Biosynthesis / Recycling
Organism: Leifsonia aquatica ATCC 14665
14 reactions and 2 genes.
The model file names no subsystems; reactions are grouped by the subsystem or pathway that their identifiers have in BiGG, VMH, KEGG or MetaCyc, so a group may be only a fragment of its pathway.

1. 3-deoxy -D-manno-octulosonic -acid 8-phosphate synthase (KDOPS), EC 2.5.1.55
   D-Arabinose 5-phosphate + H2O + Phosphoenolpyruvate -> 3-Deoxy-D-manno-octulosonate 8-phosphate + Phosphate  (cytosol)

2. 3-deoxy-manno-octulosonate-8-phosphatase (KDOPP), EC 3.1.3.45
   H2O + 3-Deoxy-D-manno-octulosonate 8-phosphate -> 3-Deoxy-D-manno-2-octulosonate + Phosphate  (cytosol)
   Genes: WP_021763729.1

3. UDP-N-acetylglucosamine acyltransferase (UAGAAT), EC 2.3.1.129
   (R)-3-Hydroxytetradecanoyl-[acyl-carrier protein] + UDP-N-acetyl-D-glucosamine <-> Acyl carrier protein + UDP-3-O-(3-hydroxytetradecanoyl)-N-acetylglucosamine  (cytosol)

4. UDP-3-O-acetylglucosamine deacetylase (UHGADA), EC 3.5.1.108
   H2O + UDP-3-O-(3-hydroxytetradecanoyl)-N-acetylglucosamine -> Acetate + UDP-3-O-(3-hydroxytetradecanoyl)-D-glucosamine  (cytosol)

5. UDP-3-O-(3-hydroxymyristoyl)glucosamine acyltransferase (U23GAAT), EC 2.3.1.191
   (R)-3-Hydroxytetradecanoyl-[acyl-carrier protein] + UDP-3-O-(3-hydroxytetradecanoyl)-D-glucosamine -> Acyl carrier protein + H+ + UDP-2,3-bis(3-hydroxytetradecanoyl)glucosamine  (cytosol)

6. Lipid A disaccaride synthase (LPADSS), EC 2.4.1.182
   2,3-Bis(3-hydroxytetradecanoyl)-beta-D-glucosaminyl 1-phosphate + UDP-2,3-bis(3-hydroxytetradecanoyl)glucosamine -> H+ + Lipid A Disaccharide + UDP  (cytosol)

7. Tetraacyldisaccharide 4'kinase (TDSK), EC 2.7.1.130
   ATP + Lipid A Disaccharide -> ADP + H+ + 2,3,2'3'-Tetrakis(beta-hydroxymyristoyl)-D-glucosaminyl-1,6-beta-D-glucosamine 1,4'-bisphosphate  (cytosol)

8. 3-deoxy-D-manno-octulosonic acid transferase (MOAT), EC 2.4.99.12
   CMP-3-deoxy-D-manno-octulosonate + 2,3,2'3'-Tetrakis(beta-hydroxymyristoyl)-D-glucosaminyl-1,6-beta-D-glucosamine 1,4'-bisphosphate -> CMP + H+ + KDO-lipid IV(A)  (cytosol)

9. 3-deoxy-D-manno-octulosonic acid transferase (MOAT2), EC 2.4.99.13
   CMP-3-deoxy-D-manno-octulosonate + KDO-lipid IV(A) -> CMP + H+ + KDO(2)-lipid IV(A)  (cytosol)

10. Endotoxin Synthesis (palmitoleoyl ACP) (EDTXS3)
   Cis-hexadec-9-enoyl-[acyl-carrier protein] (n-C16:1) + KDO(2)-lipid IV(A) -> Acyl carrier protein + KDO(2)-lipid IV(A) with palmitoleoyl  (cytosol)

11. Endotoxin Synthesis (myristoyl transferase) (EDTXS4)
   KDO(2)-lipid IV(A) with palmitoleoyl + Myristoyl-ACP (n-C14:0ACP) -> Acyl carrier protein + Cold adapted KDO(2)-lipid (A)  (cytosol)

12. Lipid (cold) A transport via ABC system (periplasm) (LIPACabcpp)
   ATP [cytosol] + H2O [cytosol] + Cold adapted KDO(2)-lipid (A) [cytosol] -> ADP [cytosol] + H+ [cytosol] + Phosphate [cytosol] + Cold adapted KDO(2)-lipid (A) [periplasm]
   Genes: WP_081703905.1

13. Cold lipid A transport via vector (periplasm to extracellular) (CLIPAtex)
   Cold adapted KDO(2)-lipid (A) [periplasm] -> Cold adapted KDO(2)-lipid (A) [extracellular space]

14. UDP-sugar hydrolase (USHD), EC 3.6.1.54
   H2O + UDP-2,3-bis(3-hydroxytetradecanoyl)glucosamine -> 2 H+ + 2,3-Bis(3-hydroxytetradecanoyl)-beta-D-glucosaminyl 1-phosphate + UMP  (cytosol)